# Peroxisome - Gemella sanguinis
KEGG pathway gsa04146
Organism: Gemella sanguinis (Prokaryotes > Bacteria > Bacilli > Gemella)
Projected from a reference pathway through KEGG orthologs, so not all of it need apply to this organism.
Only part of this genome's gene assignments is listed here.
Class: Cellular Processes > Transport and catabolism

Genes:
- mvk (FOC50_05620): mevalonate kinase [K00869; EC 2.7.1.36]
